D-mannose degradation II

Organism: Ostreococcus lucimarinus
Source: OlucimarinusCyc enzyme list, placed on PMN pathways by enzyme name (computationally predicted pathway/genome database)

Reactions in order:
1. D-mannopyranose + ATP => D-mannopyranose 6-phosphate + ADP + H+ (EC 2.7.1.7; MANNKIN-RXN)
   no enzyme is linked to this step in the database
2. D-mannopyranose 6-phosphate <=> β-D-fructofuranose 6-phosphate (EC 5.3.1.8; MANNPISOM-RXN)
   enzyme: mannose-6-phosphate isomerase, encoded by GWEUK.2.248.1

Genes (1): GWEUK.2.248.1

Identifier: PWY3O-1743
Synonyms: manoscat
Pathway class: D-Mannose-Degradation
Linked pathways: β-D-fructofuranose 6-phosphate -> glycolysis
Evidence in the reference record: computational
References: PMID 17248750
